Pathway: Nucleotide excision repair - Viridibacillus arvi
KEGG pathway vij03420
Organism: Viridibacillus arvi (Prokaryotes > Bacteria > Bacilli > Viridibacillus)
The steps and any description are KEGG's general ones. This genome's genes are matched to them by orthology.
Class: Genetic Information Processing > Replication and repair

[Genes]
  mfd (JNUCC6_14260): transcription-repair coupling factor [K03723; EC 5.6.2.4]
  uvrA (JNUCC6_00900): excinuclease ABC subunit UvrA [K03701]
  uvrA (JNUCC6_18430): excinuclease ABC subunit UvrA [K03701]
  uvrB (JNUCC6_18425): excinuclease ABC subunit UvrB [K03702]
  uvrC (JNUCC6_09400): excinuclease ABC subunit UvrC [K03703]
  JNUCC6_05640: UvrD-helicase domain-containing protein [K03657; EC 5.6.2.4]
  pcrA (JNUCC6_12145): DNA helicase PcrA [K03657; EC 5.6.2.4]
  JNUCC6_16990: ATP-binding domain-containing protein [K03657; EC 5.6.2.4]
  JNUCC6_17245: ATP-dependent helicase [K03657; EC 5.6.2.4]
  polA (JNUCC6_09645): DNA polymerase I [K02335; EC 2.7.7.7]
  ligA (JNUCC6_12140): NAD-dependent DNA ligase LigA [K01972; EC 6.5.1.2]
